Organism: Nocardioides marinisabuli. Proteins placed by automatic annotation (unreviewed entries).

Other members. Genes: BKA08_002376 (A0A7Y9F1Y8)

Pathway: methylamine degradation (one-carbon metabolism) in Nocardioides marinisabuli.
